Mureine biosynthesis in Solidesulfovibrio magneticus RS-1

Genome GCF_000010665.1 (Thermodesulfobacteriota); 11 of 11 orthologous groups present.

- MurA, UDP-N-acetylglucosamine enolpyruvyl transferase (COG0766; EC 2.5.1.7): DMR_RS08940 (WP_015860593.1, 416 aa)
  phosphoenolpyruvate + UDP-N-acetyl-alpha-D-glucosamine = UDP-N-acetyl-3-O-(1-carboxyvinyl)-alpha-D-glucosamine + phosphate
- MurB, UDP-N-acetylmuramate dehydrogenase (COG0812; 1.3.1.98): DMR_RS00890 (WP_012749798.1, 289 aa), DMR_RS15650 (WP_015861966.1, 295 aa)
  UDP-N-acetyl-alpha-D-muramate + NADP(+) = UDP-N-acetyl-3-O-(1-carboxyvinyl)-alpha-D-glucosamine + NADPH + H(+)
- MurC, UDP-N-acetylmuramate-alanine ligase (COG0773; EC 6.3.2.8): DMR_RS15655 (WP_015861967.1, 457 aa)
  UDP-N-acetyl-alpha-D-muramate + L-alanine + ATP = UDP-N-acetyl-alpha-D-muramoyl-L-alanine + ADP + phosphate + H(+)
- MurD, UDP-N-acetylmuramoylalanine-D-glutamate ligase (COG0771; EC 6.3.2.9): DMR_RS15670 (WP_015861970.1, 442 aa)
  UDP-N-acetyl-alpha-D-muramoyl-L-alanine + D-glutamate + ATP = UDP-N-acetyl-alpha-D-muramoyl-L-alanyl-D-glutamate + ADP + phosphate + H(+)
- MurE, UDP-N-acetylmuramyl tripeptide synthase (COG0769; EC 6.3.2.13): DMR_RS15685 (WP_015861973.1, 488 aa)
  UDP-N-acetyl-alpha-D-muramoyl-L-alanyl-D-glutamate + meso-2,6-diaminopimelate + ATP = UDP-N-acetyl-alpha-D-muramoyl-L-alanyl-gamma-D-glutamyl-meso-2,6-diaminopimelate + ADP + phosphate + H(+)
- MurF, UDP-N-acetylmuramyl pentapeptide synthase (COG0770; EC 6.3.2.10): DMR_RS15680 (WP_015861972.1, 466 aa)
  UDP-N-acetyl-alpha-D-muramoyl-L-alanyl-gamma-D-glutamyl-L-lysine + D-alanyl-D-alanine + ATP = UDP-N-acetyl-alpha-D-muramoyl-L-alanyl-gamma-D-glutamyl-L-lysyl-D-alanyl-D-alanine + ADP + phosphate + H(+)
- Rfe, UDP-N-acetylmuramyl pentapeptide phosphotransferase/UDP-N-acetylglucosamine-1-phosphate transferase (COG0472; EC 2.7.8.13): DMR_RS02300 (WP_012750066.1, 508 aa), DMR_RS15675 (WP_015861971.1, 358 aa)
  UDP-N-acetyl-alpha-D-muramoyl-L-alanyl-gamma-D-glutamyl-L-lysyl-D-alanyl-D-alanine + di-trans,octa-cis-undecaprenyl phosphate = Mur2Ac(oyl-L-Ala-gamma-D-Glu-L-Lys-D-Ala-D-Ala)-di-trans,octa-cis-undecaprenyl diphosphate + UMP
- MurG, UDP-N-acetylglucosamine:LPS N-acetylglucosamine transferase (COG0707; EC 2.4.1.227): DMR_RS15660 (WP_015861968.1, 368 aa)
  Mur2Ac(oyl-L-Ala-gamma-D-Glu-L-Lys-D-Ala-D-Ala)-di-trans,octa-cis-undecaprenyl diphosphate + UDP-N-acetyl-alpha-D-glucosamine = beta-D-GlcNAc-(1->4)-Mur2Ac(oyl-L-Ala-gamma-D-Glu-L-Lys-D-Ala-D-Ala)-di-trans,octa-cis-undecaprenyl diphosphate + UDP + H(+)
- MurI, Glutamate racemase (COG0796; EC 5.1.1.3): DMR_RS03795 (WP_012750353.1, 270 aa)
  L-glutamate = D-glutamate
- DdlA, D-alanine-D-alanine ligase (COG1181; EC 6.3.2.4): DMR_RS09610 (WP_015860715.1, 304 aa)
  2 D-alanine + ATP = D-alanyl-D-alanine + ADP + phosphate + H(+)
- Alr, Alanine racemase (COG0787; EC 5.1.1.1): DMR_RS08285 (WP_015860455.1, 374 aa)
  L-alanine = D-alanine
